Methylglyoxal Metabolism in Solibacillus silvestris DSM 12223
Subsystem of EMBL GEMs Solibacillus silvestris DSM 12223, a genome-scale metabolic model of Solibacillus silvestris DSM 12223. It holds 3 reactions and 5 genes.
The model file names no subsystems; reactions are grouped by the subsystem or pathway that their identifiers have in BiGG, VMH, KEGG or MetaCyc, so a group may be only a fragment of its pathway.

1. Methylglyoxal synthase (MGSA), EC 4.2.3.3
   Dihydroxyacetone phosphate => Methylglyoxal + Phosphate  (cytosol)
   Genes: WP_008403340.1 or WP_008404881.1 (can also be spontaneous)

2. Lactoylglutathione lyase (LGTHL), EC 4.4.1.5
   Reduced glutathione + Methylglyoxal => (R)-S-Lactoylglutathione  (cytosol)
   Genes: WP_008406501.1

3. Hydroxyacylglutathione hydrolase (GLYOX), EC 3.1.2.6
   H2O + (R)-S-Lactoylglutathione => Reduced glutathione + H+ + D-Lactate  (cytosol)
   Genes: WP_008404363.1 or WP_008408403.1

Genes: WP_008404363.1, WP_008408403.1, WP_008406501.1, WP_008403340.1, WP_008404881.1